Organism: Eucalyptus grandis
Source: MapMan bin assignment (PLAZA 5.0)

Somatic topoisomerase VI complex (3):
LOC104426529 LOC104433817 LOC104433818

MapMan bin: Cell cycle organisation > DNA replication > endoreduplication
Identifier: 13.2.6
Parent bin: Cell cycle organisation > DNA replication
Child terms with annotated genes: Cell cycle organisation > DNA replication > endoreduplication > somatic DNA topoisomerase VI complex (3)
